Phosphonate and phosphinate metabolism - Aeromonas caviae
KEGG pathway acav00440
Organism: Aeromonas caviae (Prokaryotes > Bacteria > other Gammaproteobacteria > Aeromonas)
Projected from a reference pathway through KEGG orthologs, so not all of it need apply to this organism.
Only part of this genome's gene assignments is listed here.
Class: Metabolism > Metabolism of other amino acids

[Reactions]
- Phosphonoacetaldehyde => Acetaldehyde. Phosphonoacetaldehyde + H2O <=> Acetaldehyde + Orthophosphate (R00747, EC 3.11.1.1). Catalysed by phosphonoacetaldehyde hydrolase: VI35_09530.
- 2-Aminoethylphosphonate => Phosphonoacetaldehyde. 2-Aminoethylphosphonate + Pyruvate <=> Phosphonoacetaldehyde + L-Alanine (R04152, EC 2.6.1.37). Catalysed by 2-aminoethylphosphonate-pyruvate transaminase: phnW (VI35_09520).
